Tyrosine, Tryptophan, and Phenylalanine Metabolism in Carnobacterium funditum DSM 5970 pf3
Subsystem of EMBL GEMs Carnobacterium funditum DSM 5970 pf3, a genome-scale metabolic model of Carnobacterium funditum DSM 5970 pf3. It holds 3 reactions and 1 gene.
The model file names no subsystems; reactions are grouped by the subsystem or pathway that their identifiers have in BiGG, VMH, KEGG or MetaCyc, so a group may be only a fragment of its pathway.

- 2-Oxoglutarate + L-Phenylalanine <-> L-Glutamate + Phenylpyruvate in the cytosol. Phenylalanine transaminase (EC 2.6.1.9), encoded by WP_034550529.1.
- 2-Oxoglutarate + L-Tyrosine <-> 3-(4-Hydroxyphenyl)pyruvate + L-Glutamate in the cytosol. Tyrosine transaminase (EC 2.6.1.1, 2.6.1.5, 2.6.1.57), encoded by WP_034550529.1.
- CoA + Phenylpyruvate + Ferredoxin (oxidized form 4:2) <-> CO2 + H+ + Phenylacetyl-CoA + Ferredoxin (reduced form 4:2) in the cytosol. Indolepyruvate ferredoxin oxidoreductase (phenylpyvurate), no gene assigned.